Organism: Juglans regia
Source: PlantRegMap
Method: promoter scan with the factor's binding motif, no further support

Genes with the motif in their promoter (578):
WALNUT_00000024 WALNUT_00000069 WALNUT_00000088 WALNUT_00000267 WALNUT_00000303 WALNUT_00000304 WALNUT_00000306 WALNUT_00000319 WALNUT_00000444 WALNUT_00000453 WALNUT_00000480 WALNUT_00000659 WALNUT_00000691 WALNUT_00000737 WALNUT_00000751 WALNUT_00000774 WALNUT_00000845 WALNUT_00000853 WALNUT_00000863 WALNUT_00000908 WALNUT_00000956 WALNUT_00000961 WALNUT_00001012 WALNUT_00001031 WALNUT_00001138
WALNUT_00001203 WALNUT_00001226 WALNUT_00001233 WALNUT_00001441 WALNUT_00001478 WALNUT_00001534 WALNUT_00001567 WALNUT_00001589 WALNUT_00001683 WALNUT_00001724 WALNUT_00001803 WALNUT_00001805 WALNUT_00001831 WALNUT_00001936 WALNUT_00001957 WALNUT_00001976 WALNUT_00001988 WALNUT_00002168 WALNUT_00002176 WALNUT_00002177 WALNUT_00002218 WALNUT_00002223 WALNUT_00002238 WALNUT_00002279 WALNUT_00002361
WALNUT_00002416 WALNUT_00002451 WALNUT_00002876 WALNUT_00002897 WALNUT_00002903 WALNUT_00003185 WALNUT_00003198 WALNUT_00003269 WALNUT_00003270 WALNUT_00003284 WALNUT_00003325 WALNUT_00003356 WALNUT_00003442 WALNUT_00003681 WALNUT_00003695 WALNUT_00003730 WALNUT_00003738 WALNUT_00003800 WALNUT_00003865 WALNUT_00003935 WALNUT_00004084 WALNUT_00004145 WALNUT_00004192 WALNUT_00004347 WALNUT_00004392
WALNUT_00004428 WALNUT_00004517 WALNUT_00004560 WALNUT_00004568 WALNUT_00004648 WALNUT_00004671 WALNUT_00004714 WALNUT_00004758 WALNUT_00004764 WALNUT_00004948 WALNUT_00005088 WALNUT_00005127 WALNUT_00005145 WALNUT_00005280 WALNUT_00005298 WALNUT_00005317 WALNUT_00005387 WALNUT_00005409 WALNUT_00005522 WALNUT_00005570 WALNUT_00005647 WALNUT_00005773 WALNUT_00005778 WALNUT_00005987 WALNUT_00006011
WALNUT_00006207 WALNUT_00006303 WALNUT_00006360 WALNUT_00006452 WALNUT_00006557 WALNUT_00006822 WALNUT_00006843 WALNUT_00006868 WALNUT_00006906 WALNUT_00006977 WALNUT_00006986 WALNUT_00007004 WALNUT_00007008 WALNUT_00007014 WALNUT_00007024 WALNUT_00007051 WALNUT_00007121 WALNUT_00007125 WALNUT_00007127 WALNUT_00007223 WALNUT_00007243 WALNUT_00007255 WALNUT_00007274 WALNUT_00007323 WALNUT_00007386
WALNUT_00007450 WALNUT_00007485 WALNUT_00007510 WALNUT_00007590 WALNUT_00007621 WALNUT_00007644 WALNUT_00007714 WALNUT_00007734 WALNUT_00007979 WALNUT_00008016 WALNUT_00008042 WALNUT_00008092 WALNUT_00008118 WALNUT_00008120 WALNUT_00008172 WALNUT_00008237 WALNUT_00008304 WALNUT_00008310 WALNUT_00008358 WALNUT_00008421 WALNUT_00008479 WALNUT_00008495 WALNUT_00008556 WALNUT_00008617 WALNUT_00008687
WALNUT_00008704 WALNUT_00008808 WALNUT_00008836 WALNUT_00008943 WALNUT_00009059 WALNUT_00009192 WALNUT_00009215 WALNUT_00009289 WALNUT_00009328 WALNUT_00009379 WALNUT_00009393 WALNUT_00009426 WALNUT_00009515 WALNUT_00009591 WALNUT_00009596 WALNUT_00009677 WALNUT_00009694 WALNUT_00009901 WALNUT_00009907 WALNUT_00009936 WALNUT_00009954 WALNUT_00010062 WALNUT_00010099 WALNUT_00010126 WALNUT_00010141
WALNUT_00010179 WALNUT_00010193 WALNUT_00010196 WALNUT_00010255 WALNUT_00010282 WALNUT_00010399 WALNUT_00010499 WALNUT_00010524 WALNUT_00010535 WALNUT_00010570 WALNUT_00010592 WALNUT_00010597 WALNUT_00010665 WALNUT_00010709 WALNUT_00010711 WALNUT_00010718 WALNUT_00010764 WALNUT_00010810 WALNUT_00010868 WALNUT_00010882 WALNUT_00010886 WALNUT_00010890 WALNUT_00010985 WALNUT_00010991 WALNUT_00011107
WALNUT_00011143 WALNUT_00011195 WALNUT_00011238 WALNUT_00011286 WALNUT_00011344 WALNUT_00011357 WALNUT_00011465 WALNUT_00011504 WALNUT_00011664 WALNUT_00011693 WALNUT_00011706 WALNUT_00011755 WALNUT_00011810 WALNUT_00011837 WALNUT_00011932 WALNUT_00011938 WALNUT_00012016 WALNUT_00012050 WALNUT_00012051 WALNUT_00012225 WALNUT_00012256 WALNUT_00012268 WALNUT_00012289 WALNUT_00012457 WALNUT_00012501
WALNUT_00012563 WALNUT_00012594 WALNUT_00012606 WALNUT_00012787 WALNUT_00012792 WALNUT_00012847 WALNUT_00012850 WALNUT_00012960 WALNUT_00013065 WALNUT_00013092 WALNUT_00013162 WALNUT_00013186 WALNUT_00013198 WALNUT_00013221 WALNUT_00013258 WALNUT_00013313 WALNUT_00013355 WALNUT_00013485 WALNUT_00013521 WALNUT_00013602 WALNUT_00013655 WALNUT_00013828 WALNUT_00013919 WALNUT_00014024 WALNUT_00014137
WALNUT_00014191 WALNUT_00014214 WALNUT_00014279 WALNUT_00014295 WALNUT_00014467 WALNUT_00014478 WALNUT_00014510 WALNUT_00014634 WALNUT_00014705 WALNUT_00014716 WALNUT_00014820 WALNUT_00014843 WALNUT_00014877 WALNUT_00015045 WALNUT_00015111 WALNUT_00015154 WALNUT_00015240 WALNUT_00015323 WALNUT_00015371 WALNUT_00015385 WALNUT_00015482 WALNUT_00015620 WALNUT_00015628 WALNUT_00015653 WALNUT_00015668
WALNUT_00015719 WALNUT_00015877 WALNUT_00015895 WALNUT_00015951 WALNUT_00016116 WALNUT_00016337 WALNUT_00016343 WALNUT_00016427 WALNUT_00016443 WALNUT_00016479 WALNUT_00016513 WALNUT_00016528 WALNUT_00016529 WALNUT_00016618 WALNUT_00016628 WALNUT_00016645 WALNUT_00016646 WALNUT_00016655 WALNUT_00016699 WALNUT_00016770 WALNUT_00016885 WALNUT_00016932 WALNUT_00017001 WALNUT_00017114 WALNUT_00017168
WALNUT_00017179 WALNUT_00017281 WALNUT_00017289 WALNUT_00017374 WALNUT_00017477 WALNUT_00017496 WALNUT_00017517 WALNUT_00017529 WALNUT_00017549 WALNUT_00017557 WALNUT_00017568 WALNUT_00017598 WALNUT_00017670 WALNUT_00017772 WALNUT_00017926 WALNUT_00017949 WALNUT_00017964 WALNUT_00017995 WALNUT_00018233 WALNUT_00018249 WALNUT_00018369 WALNUT_00018418 WALNUT_00018431 WALNUT_00018489 WALNUT_00018542
WALNUT_00018587 WALNUT_00018675 WALNUT_00018715 WALNUT_00018764 WALNUT_00018903 WALNUT_00019029 WALNUT_00019069 WALNUT_00019150 WALNUT_00019277 WALNUT_00019315 WALNUT_00019327 WALNUT_00019378 WALNUT_00019455 WALNUT_00019500 WALNUT_00019581 WALNUT_00019600 WALNUT_00019688 WALNUT_00019694 WALNUT_00019750 WALNUT_00019830 WALNUT_00019842 WALNUT_00019898 WALNUT_00019907 WALNUT_00019959 WALNUT_00019979
WALNUT_00019986 WALNUT_00020031 WALNUT_00020037 WALNUT_00020078 WALNUT_00020143 WALNUT_00020156 WALNUT_00020159 WALNUT_00020214 WALNUT_00020340 WALNUT_00020363 WALNUT_00020383 WALNUT_00020477 WALNUT_00020624 WALNUT_00020642 WALNUT_00020848 WALNUT_00020868 WALNUT_00020898 WALNUT_00020936 WALNUT_00020966 WALNUT_00020973 WALNUT_00021011 WALNUT_00021043 WALNUT_00021121 WALNUT_00021159 WALNUT_00021235
WALNUT_00021266 WALNUT_00021285 WALNUT_00021321 WALNUT_00021503 WALNUT_00021521 WALNUT_00021546 WALNUT_00021586 WALNUT_00021632 WALNUT_00021721 WALNUT_00021723 WALNUT_00021784 WALNUT_00021836 WALNUT_00021899 WALNUT_00021931 WALNUT_00022069 WALNUT_00022093 WALNUT_00022179 WALNUT_00022334 WALNUT_00022377 WALNUT_00022438 WALNUT_00022449 WALNUT_00022460 WALNUT_00022469 WALNUT_00022589 WALNUT_00022760
WALNUT_00022812 WALNUT_00022855 WALNUT_00022887 WALNUT_00022923 WALNUT_00022938 WALNUT_00023008 WALNUT_00023026 WALNUT_00023046 WALNUT_00023103 WALNUT_00023150 WALNUT_00023197 WALNUT_00023222 WALNUT_00023286 WALNUT_00023371 WALNUT_00023499 WALNUT_00023509 WALNUT_00023526 WALNUT_00023578 WALNUT_00023582 WALNUT_00023788 WALNUT_00023798 WALNUT_00023843 WALNUT_00023857 WALNUT_00023956 WALNUT_00023991
WALNUT_00024015 WALNUT_00024079 WALNUT_00024091 WALNUT_00024129 WALNUT_00024142 WALNUT_00024156 WALNUT_00024164 WALNUT_00024166 WALNUT_00024171 WALNUT_00024214 WALNUT_00024514 WALNUT_00024535 WALNUT_00024600 WALNUT_00024649 WALNUT_00024701 WALNUT_00024716 WALNUT_00024912 WALNUT_00025097 WALNUT_00025195 WALNUT_00025207 WALNUT_00025218 WALNUT_00025222 WALNUT_00025268 WALNUT_00025289 WALNUT_00025294
WALNUT_00025379 WALNUT_00025586 WALNUT_00025637 WALNUT_00025662 WALNUT_00025665 WALNUT_00025698 WALNUT_00025757 WALNUT_00025764 WALNUT_00025855 WALNUT_00025867 WALNUT_00025876 WALNUT_00025915 WALNUT_00025916 WALNUT_00025932 WALNUT_00025987 WALNUT_00026087 WALNUT_00026149 WALNUT_00026190 WALNUT_00026234 WALNUT_00026360 WALNUT_00026389 WALNUT_00026407 WALNUT_00026487 WALNUT_00026548 WALNUT_00026676
WALNUT_00026695 WALNUT_00026737 WALNUT_00026738 WALNUT_00026823 WALNUT_00026866 WALNUT_00026920 WALNUT_00026994 WALNUT_00027035 WALNUT_00027046 WALNUT_00027169 WALNUT_00027200 WALNUT_00027227 WALNUT_00027261 WALNUT_00027279 WALNUT_00027280 WALNUT_00027313 WALNUT_00027408 WALNUT_00027479 WALNUT_00027523 WALNUT_00027528 WALNUT_00027557 WALNUT_00027734 WALNUT_00027735 WALNUT_00027972 WALNUT_00028024
WALNUT_00028078 WALNUT_00028105 WALNUT_00028117 WALNUT_00028119 WALNUT_00028146 WALNUT_00028202 WALNUT_00028222 WALNUT_00028244 WALNUT_00028267 WALNUT_00028366 WALNUT_00028495 WALNUT_00028554 WALNUT_00028633 WALNUT_00028760 WALNUT_00028779 WALNUT_00028817 WALNUT_00028856 WALNUT_00029014 WALNUT_00029043 WALNUT_00029050 WALNUT_00029052 WALNUT_00029082 WALNUT_00029096 WALNUT_00029201 WALNUT_00029266
WALNUT_00029391 WALNUT_00029400 WALNUT_00029457 WALNUT_00029473 WALNUT_00029592 WALNUT_00029618 WALNUT_00029634 WALNUT_00029792 WALNUT_00029825 WALNUT_00029834 WALNUT_00029884 WALNUT_00029900 WALNUT_00029979 WALNUT_00029996 WALNUT_00029998 WALNUT_00030012 WALNUT_00030026 WALNUT_00030051 WALNUT_00030145 WALNUT_00030166 WALNUT_00030175 WALNUT_00030208 WALNUT_00030273 WALNUT_00030426 WALNUT_00030447
WALNUT_00030488 WALNUT_00030586 WALNUT_00030665 WALNUT_00030695 WALNUT_00030745 WALNUT_00030775 WALNUT_00030835 WALNUT_00031015 WALNUT_00031080 WALNUT_00031123 WALNUT_00031182 WALNUT_00031221 WALNUT_00031315 WALNUT_00031376 WALNUT_00031380 WALNUT_00031393 WALNUT_00031399 WALNUT_00031454 WALNUT_00031615 WALNUT_00031699 WALNUT_00031765 WALNUT_00031836 WALNUT_00031847 WALNUT_00031892 WALNUT_00032010
WALNUT_00032022 WALNUT_00032042 WALNUT_00032193

Regulon: WALNUT_00015432 targets
